Prephenate biosynthesis in Halobacillus mangrovi

Class: Metabolic intermediate biosynthesis. Proteins placed by automatic annotation (unreviewed entries).

Sub-pathway: prephenate from chorismate
Step 1 of 1: chorismate mutase (EC 5.4.99.5). Genes: HM131_10560 (A0A1W5ZVC3)
  chorismate = prephenate [RHEA:13897]
